Organism: Ligilactobacillus saerimneri 30a. Proteins placed by automatic annotation (unreviewed entries).

Sub-pathway: L-isoleucine from 2-oxobutanoate
Step 4 of 4: branched-chain-amino-acid transaminase (EC 2.6.1.42). Genes: D271_01183 (M5J6U3)
  L-leucine + 2-oxoglutarate = 4-methyl-2-oxopentanoate + L-glutamate [RHEA:18321]
  L-valine + 2-oxoglutarate = 3-methyl-2-oxobutanoate + L-glutamate [RHEA:24813]
  L-isoleucine + 2-oxoglutarate = (S)-3-methyl-2-oxopentanoate + L-glutamate [RHEA:24801]

Pathway: L-isoleucine biosynthesis (amino-acid biosynthesis) in Ligilactobacillus saerimneri 30a.
